A KEGG organism pathway
Organism: Pogona vitticeps (central bearded dragon) (Eukaryotes > Animals > Reptiles > Squamata)
Derived from the reference map by orthology, which does not show that the pathway is active here.

## Interactions and regulation (reference wiring, genes placed by orthology)
- Key: -> activation, -| inhibition, => induced expression, =| repressed expression, --- binding, -+- dissociation, ..> indirect effect, -/- lost interaction, ... state change.
- TNF -> 110076953 [TNFRSF1A]; 110070508 [TNFRSF1B]
- 110076953 [TNFRSF1A] -> TRADD
- TRADD -> TRAF2
- TRAF2 -> MTOR; MAPK9/MAPK10/MAPK8; CHUK/IKBKB/IKBKG (indirect effect)
- MTOR -| IRS1 group (IRS1, IRS4, IRS2, 110082325 [IRS1])
- CHUK/IKBKB/IKBKG phosphorylates NFKBIB/NFKBIA/NFKBIE
- CHUK/IKBKB/IKBKG -| IRS1 group (phosphorylation)
- MAPK9/MAPK10/MAPK8 -| IRS1 group (phosphorylation)
- 110070508 [TNFRSF1B] -> TRAF2
- NFKB1/RELA -+- NFKBIB/NFKBIA/NFKBIE
- NFKB1/RELA => SOCS3/110078594 [SOCS3]
- SOCS3/110078594 [SOCS3] -| IRS1 group; LEPR; JAK2
- LEPR -> JAK2
- LEPR -> PPARA; STK11 (indirect effect)
- JAK2 -> STAT3; PTPN11/110073274 [PTPN11] (phosphorylation)
- STAT3 => SOCS3/110078594 [SOCS3]; POMC; CPT1A/CPT1C/CPT1B
- STAT3 =| PPARGC1A; AGRP; NPY
- CPT1A/CPT1C/CPT1B is linked to ACSL5 group (ACSL5, ACSL4, ACSL3, ACSL1, ACSL6, ACSBG2, ACSBG1) via Acyl-CoA
- ACSL5 group is linked to Fatty acid (relation type not given)
- PPARA => CPT1A/CPT1C/CPT1B
- PPARA is linked to Long-chain fatty acid (relation type not given)
- STK11 -> PRKAA1 group (PRKAA1, PRKAA2, PRKAB1, PRKAB2, PRKAG2, PRKAG1, PRKAG3) (phosphorylation)
- PRKAA1 group -> SLC2A4/SLC2A1 (indirect effect)
- PRKAA1 group -| PCK1/PCK2; G6PC2 group (G6PC2, G6PC3, 110080299 [G6PC], 110080313 [G6PC]) (indirect effect)
- PRKAA1 group -| ACACB (phosphorylation)
- ACACB is linked to CPT1A/CPT1C/CPT1B via Malonyl-CoA
- AKT2/AKT3/AKT1 is linked to N-Acylsphingosine (relation type not given)
- CD36 is linked to Fatty acid (relation type not given)
- LEP -> LEPR
- ADIPOQ -> ADIPOR2/ADIPOR1/110081203 [ADIPOR]
- ADIPOR2/ADIPOR1/110081203 [ADIPOR] -> PPARA (indirect effect)
- ADIPOR2/ADIPOR1/110081203 [ADIPOR] --- APPL1
- Calcium cation -> CAMKK2
- CAMKK2 -> PRKAA1 group (phosphorylation)
- RXRA/RXRB/RXRG is linked to 9-cis-Retinoic acid (relation type not given)

## Genes
- G6PC2 (110076912): glucose-6-phosphatase 2 [K01084; EC 3.1.3.9]
- G6PC3 (110079146): glucose-6-phosphatase 3 [K01084; EC 3.1.3.9]
- 110080299: glucose-6-phosphatase-like [K01084; EC 3.1.3.9]
- 110080313: glucose-6-phosphatase-like isoform X1 [K01084; EC 3.1.3.9]
- PCK1 (110081096): phosphoenolpyruvate carboxykinase, cytosolic [GTP] isoform X1 [K01596; EC 4.1.1.32]
- PCK2 (110087540): phosphoenolpyruvate carboxykinase [GTP], mitochondrial [K01596; EC 4.1.1.32]
- ACSL5 (110071964): long-chain-fatty-acid--CoA ligase 5 [K01897; EC 6.2.1.3]
- ACSL4 (110074288): long-chain-fatty-acid--CoA ligase 4 isoform X1 [K01897; EC 6.2.1.3]
- ACSL3 (110079964): long-chain-fatty-acid--CoA ligase 3 [K01897; EC 6.2.1.3]
- ACSL1 (110083829): long-chain-fatty-acid--CoA ligase 1 isoform X1 [K01897; EC 6.2.1.3]
- ACSL6 (110086687): long-chain-fatty-acid--CoA ligase 6 isoform X1 [K01897; EC 6.2.1.3]
- ACACB (110083411): acetyl-CoA carboxylase 2 isoform X1 [K01946; EC 6.4.1.2, 6.3.4.14, 2.1.3.15]
- NFKB1 (110085341): nuclear factor NF-kappa-B p105 subunit isoform X1 [K02580]
- NFKBIB (110075686): NF-kappa-B inhibitor beta [K02581]
- TNF (110069889): tumor necrosis factor [K03156]
- 110076953: tumor necrosis factor receptor superfamily member 1A-like isoform X1 [K03158]
- TRADD (110085719): tumor necrosis factor receptor type 1-associated DEATH domain protein [K03171]
- TRAF2 (110087462): TNF receptor-associated factor 2 [K03173; EC 2.3.2.27]
- MAPK9 (110073473): mitogen-activated protein kinase 9 isoform X1 [K04440; EC 2.7.11.24]
- MAPK10 (110085327): mitogen-activated protein kinase 10 isoform X1 [K04440; EC 2.7.11.24]
- MAPK8 (110087777): mitogen-activated protein kinase 8 isoform X1 [K04440; EC 2.7.11.24]
- JAK2 (110083245): tyrosine-protein kinase JAK2 [K04447; EC 2.7.10.2]
- AKT2 (110075706): RAC-beta serine/threonine-protein kinase [K04456; EC 2.7.11.1]
- AKT3 (110075943): RAC-gamma serine/threonine-protein kinase isoform X1 [K04456; EC 2.7.11.1]
- AKT1 (110090951): RAC-alpha serine/threonine-protein kinase [K04456; EC 2.7.11.1]
- CHUK (110087236): inhibitor of nuclear factor kappa-B kinase subunit alpha [K04467; EC 2.7.11.10]
- STAT3 (110074829): signal transducer and activator of transcription 3 [K04692]
- 110078594: suppressor of cytokine signaling 3-like [K04696]
- SOCS3 (110090429): suppressor of cytokine signaling 3 [K04696]
- NFKBIA (110083506): NF-kappa-B inhibitor alpha [K04734]
- RELA (110069799): transcription factor p65 [K04735]
- LEPR (110085692): leptin receptor [K05062]
- 110070508: tumor necrosis factor receptor superfamily member 1B-like [K05141]
- POMC (110069810): pro-opiomelanocortin isoform X1 [K05228]
- AGRP (110081257): agouti-related protein [K05231]
- NPY (110073202): pro-neuropeptide Y [K05232]
- LEP (110084433): leptin [K05424]
- NFKBIE (110074658): NF-kappa-B inhibitor epsilon [K05872]
- CD36 (110077191): platelet glycoprotein 4 isoform X1 [K06259]
- IRS4 (110074287): insulin receptor substrate 4 [K07187]
- IRS2 (110090941): insulin receptor substrate 2 [K07187]
- SLC2A4 (110082351): solute carrier family 2, facilitated glucose transporter member 4 isoform X1 [K07191]
- PRKAA1 (110073913): 5'-AMP-activated protein kinase catalytic subunit alpha-1 [K07198; EC 2.7.11.31]
- PRKAA2 (110077130): 5'-AMP-activated protein kinase catalytic subunit alpha-2 [K07198; EC 2.7.11.31]
- PRKAB1 (110088958): 5'-AMP-activated protein kinase subunit beta-1 [K07199]
- PRKAB2 (110089841): 5'-AMP-activated protein kinase subunit beta-2 [K07199]
- PRKAG2 (110071918): 5'-AMP-activated protein kinase subunit gamma-2 isoform X1 [K07200]
- PRKAG1 (110074862): 5'-AMP-activated protein kinase subunit gamma-1 [K07200]
- PRKAG3 (110078204): 5'-AMP-activated protein kinase subunit gamma-3 isoform X1 [K07200]
- PPARGC1A (110072262): alpha peroxisome proliferator-activated receptor gamma coactivator 1-alpha [K07202]
- MTOR (110073225): serine/threonine-protein kinase mTOR isoform X1 [K07203; EC 2.7.11.1]
- IKBKB (110072148): inhibitor of nuclear factor kappa-B kinase subunit beta isoform X1 [K07209; EC 2.7.11.10]
- IKBKG (110089205): inhibitor of nuclear factor kappa-B kinase subunit gamma [K07210]
- 110073274: tyrosine-protein phosphatase non-receptor type 11-like isoform X1 [K07293; EC 3.1.3.48]
- PTPN11 (110083443): tyrosine-protein phosphatase non-receptor type 11 isoform X1 [K07293; EC 3.1.3.48]
- PPARA (110074981): peroxisome proliferator-activated receptor alpha [K07294]
- ADIPOQ (110088937): adiponectin [K07296]
- ADIPOR2 (110076684): adiponectin receptor [K07297]
- 110081203: adiponectin receptor [K07297]
- ADIPOR1 (110082532): adiponectin receptor [K07297]
- STK11 (110079304): serine/threonine-protein kinase STK11 isoform X1 [K07298; EC 2.7.11.1]
- SLC2A1 (110072700): solute carrier family 2, facilitated glucose transporter member 1 [K07299]
- CAMKK2 (110083818): calcium/calmodulin-dependent protein kinase kinase 2 [K07359; EC 2.7.11.17]
- RXRA (110089296): retinoic acid receptor RXR-alpha isoform X1 [K08524]
- RXRB (110091139): retinoic acid receptor RXR-beta [K08525]
- RXRG (110090929): retinoic acid receptor RXR-gamma isoform X1 [K08526]
- APPL1 (110082404): DCC-interacting protein 13 alpha [K08733]
- CPT1A (110074166): carnitine O-palmitoyltransferase 1, liver isoform isoform X1 [K08765; EC 2.3.1.21]
- CPT1C (110079173): carnitine O-palmitoyltransferase 1, brain isoform [K08765; EC 2.3.1.21]
- ACSBG2 (110072454): long-chain-fatty-acid--CoA ligase ACSBG2 [K15013; EC 6.2.1.3]
- ACSBG1 (110074547): long-chain-fatty-acid--CoA ligase ACSBG1 isoform X1 [K15013; EC 6.2.1.3]
- IRS1 (110078456): insulin receptor substrate 1 [K16172]
- 110082325: insulin receptor substrate 1-like [K16172]
- CPT1B (110084411): carnitine O-palmitoyltransferase 1, muscle isoform isoform X1 [K19523; EC 2.3.1.21]

This pathway is Adipocytokine signaling pathway - Pogona vitticeps (central bearded dragon).
KEGG pathway pvt04920
Class: Organismal Systems > Endocrine system

Increased adipocyte volume and number are positively correlated with leptin production, and negatively correlated with production of adiponectin. Leptin is an important regulator of energy intake and metabolic rate primarily by acting at hypothalamic nuclei. Leptin exerts its anorectic effects by modulating the levels of neuropeptides such as NPY, AGRP, and alpha-MSH. This leptin action is through the JAK kinase, STAT3 phosphorylation, and nuclear transcriptional effect. Adiponectin lowers plasma glucose and FFAs. These effects are partly accounted for by adiponectin-induced AMPK activation, which in turn stimulates skeletal muscle fatty acid oxidation and glucose uptake. Furthermore, activation of AMPK by adiponectin suppresses endogenous glucose production, concomitantly with inhibition of PEPCK and G6Pase expression. The proinflammatory cytokine TNFalpha has been implicated as a link between obesity and insulin resistance. TNFalpha interferes with early steps of insulin signaling. Several data have shown that TNFalpha inhibits IRS1 tyrosine phosphorylation by promoting its serine phosphorylation. Among the serine/threonine kinases activated by TNFalpha, JNK, mTOR and IKK have been shown to be involved in this phosphorylation.
